NAD(+) biosynthesis in Leptotrichia trevisanii

Class: Cofactor biosynthesis. Proteins placed by automatic annotation (unreviewed entries).

Sub-pathway: nicotinate D-ribonucleotide from nicotinate
Step 1 of 1: nicotinate phosphoribosyltransferase (EC 6.3.4.21). Genes: JMUB3870_2616 (A0A510K4F3)
  5-phospho-alpha-D-ribose 1-diphosphate + nicotinate + ATP + H2O = nicotinate beta-D-ribonucleotide + ADP + phosphate + diphosphate [RHEA:36163]
